Aminobenzoate degradation in Laccaria bicolor (strain S238N-H82 / ATCC MYA-4686)
Subsystem of Path2Models BMID000000141305, a genome-scale metabolic model of Laccaria bicolor (strain S238N-H82 / ATCC MYA-4686). It holds 2 reactions and 2 genes.
The model assigns no subsystems; reactions are grouped by the KEGG pathway of their KEGG reaction, so a group may be only a fragment of its pathway. Arrows are two-way because the pipeline did not curate directions.

reaction | equation | compartment | EC | gene rule | PMID
MNXR1863_i: (S)-3-Hydroxybutanoyl-CoA hydro-lyase | H2O + crotonoyl-CoA(4-) <-> (S)-3-hydroxybutanoyl-CoA(4-) | intracellular | 4.2.1.-, 4.2.1.116, 4.2.1.17, 4.2.1.55 | ECH-3 | -
MNXR7583_i: benzoate,NADPH:oxygen oxidoreductase (4-hydroxylating) | H(+) + benzoate + dioxygen + NADPH <-> 4-hydroxybenzoate + H2O + NADP(+) | intracellular | 1.14.13.12 | LACBIDRAFT_291185 | -